EMBL GEMs Erwinia teleogrylli SCU B244, a genome-scale metabolic model of Erwinia teleogrylli SCU B244: subsystems with one or two reactions
The model file names no subsystems; reactions are grouped by the subsystem or pathway that their identifiers have in BiGG, VMH, KEGG or MetaCyc, so a group may be only a fragment of its pathway.

1. 3-oxoadipyl-CoA thiolase, EC 2.3.1.174
   CoA + 3-Oxoadipyl-CoA -> Acetyl-CoA + Succinyl-CoA  (cytosol)
   Genes: WP_058910210.1 or WP_058910761.1 or WP_058913767.1
Subsystem: Benzoate degradation

1. 4-Aminobutyraldehyde:NAD+ oxidoreductase, EC 1.2.1.3
   4-Aminobutanal + H2O + NADP+ -> 4-Aminobutanoate + 2 H+ + NADPH  (cytosol)
   Genes: WP_058910556.1 or WP_058913185.1
Subsystem: Urea cycle and metabolism of amino groups

1. Acyl-CoA dehydrogenase (butanoyl-CoA), EC 1.3.99.2
   Crotonoyl-CoA + H+ + NADH -> Butanoyl-CoA + NAD+  (cytosol)
   Genes: WP_058912280.1
2. Acyl-CoA dehydrogenase (hexanoyl-CoA), EC 1.3.1.44
   H+ + Trans-Hex-2-enoyl-CoA + NADH -> Hexanoyl-CoA (n-C6:0CoA) + NAD+  (cytosol)
   Genes: WP_058912018.1 or WP_058912280.1
Subsystem: Fatty Acid Degradation

1. ACP1 FMN, EC 3.1.3.2
   FMN + H2O -> Phosphate + Riboflavin  (cytosol)
   Genes: WP_058913752.1
Subsystem: Riboflavin metabolism

1. Acyl Carrier Protein Synthase, EC 3.6.1.-
   CoA + H2O -> 2 H+ + Pantetheine 4'-phosphate + Adenosine 3',5'-bisphosphate  (cytosol)
   Genes: WP_058912915.1
Subsystem: Vitamins and Cofactor Biosynthesis

1. Pyruvate dehydrogenase (dihydrolipoamide dehydrogenase) reversible, EC 1.8.1.4
   NAD+ + Dihydrolipoamide -> H+ + NADH + Lipoamide  (cytosol)
   Genes: WP_058910884.1
2. Oxoglutarate dehydrogenase (lipoamide), EC 1.2.4.2
   2-Oxoglutarate + H+ + Lipoamide <-> CO2 + S Succinyldihydrolipoamide  (cytosol)
   Genes: WP_058910886.1
Subsystem: TCA cycle

1. D-alanine transaminase, EC 2.6.1.21
   2-Oxoglutarate + D-Alanine <-> D-Glutamate + Pyruvate  (cytosol)
   Genes: WP_058911130.1
Subsystem: Stickland Reaction

1. Alcohol dehydrogenase Propanal, EC 1.1.1.202
   H+ + NADH + Propanal <-> NAD+ + 1-Propanol  (cytosol)
   Genes: WP_058911296.1
2. Methylmalonate-semialdehyde dehydrogenase (propanol), EC 1.2.1.87
   CoA + NAD+ + Propanal <-> H+ + NADH + Propanoyl-CoA  (cytosol)
   Genes: WP_058911295.1 or WP_058913290.1
Subsystem: 1 2 Propanediol Catabolism

1. Aldehyde dehydrogenase  formaldehyde  NAD, EC 1.2.1.46
   Formaldehyde + H2O + NAD+ -> Formate + 2 H+ + NADH  (cytosol)
   Genes: WP_058910762.1 or WP_058913789.1
Subsystem: Redox Metabolism

1. Arginine/ornithine antiporter
   Ornithine [cytosol] + L-Arginine [extracellular space] <-> L-Arginine [cytosol] + Ornithine [extracellular space]
   Genes: WP_058910312.1
Subsystem: ARG transport

1. Betaine-aldehyde dehydrogenase, EC 1.2.1.8
   Betaine aldehyde + H2O + NAD+ -> Glycine betaine + 2 H+ + NADH  (cytosol)
   Genes: WP_058910710.1 or WP_058910762.1 or WP_058913824.1
Subsystem: Glycine, serine and threonine metabolism

1. Betaine-aldehyde dehydrogenase, EC 1.2.1.8
   Betaine aldehyde + H2O + NADP+ -> Glycine betaine + 2 H+ + NADPH  (cytosol)
   Genes: WP_058910710.1 or WP_058910762.1 or WP_058913824.1
Subsystem: Alternate Carbon and Nitrogen source, Amines and Polyamines Metabolism

1. Catechol 2 3 dioxygenase, EC 1.13.11.2
   O2 + Catechol -> 2-Hydroxymuconate semialdehyde  (cytosol)
   Genes: WP_082683119.1
2. 2 hydroxymuconic semi aldehyde, EC 3.7.1.9
   H2O + 2-Hydroxymuconate semialdehyde -> Formate + 2 H+ + 2-Oxopent-4-enoate  (cytosol)
   Genes: WP_058910320.1
Subsystem: Aromatic Compounds Degradation, Toluene Pathway

1. Cellobiose phosphorylase, EC 2.4.1.20
   Phosphate + Cellobiose <-> D-Glucose 1-phosphate + D-Glucose  (cytosol)
   Genes: WP_058912103.1
Subsystem: Cellulose Metabolism

1. Choline dehydrogenase, EC 1.1.1.1
   Choline + NAD+ -> Betaine aldehyde + H+ + NADH  (cytosol)
   Genes: WP_058910575.1
Subsystem: Other Amino Acid Metabolism

1. Adenylate kinase
   CMP + CTP <-> 2 CDP  (cytosol)
   Genes: WP_058911590.1
2. Adenylate kinase
   CTP + DCMP <-> CDP + DCDP  (cytosol)
   Genes: WP_058911590.1
Subsystem: Nucleotides

1. CTP synthase  NH3, EC 6.3.4.2
   ATP + Ammonium + UTP -> ADP + CTP + 2 H+ + Phosphate  (cytosol)
   Genes: WP_058909763.1
2. 5-Methylcytosine aminohydrolase, EC 3.5.4.1
   H+ + H2O + 5-Methylcytosine <-> Ammonium + Thymine  (cytosol)
   Genes: WP_058913209.1
Subsystem: Nucleotide Metabolism

1. 2-dehydro-3-deoxy-D-gluconate transport via proton symport, reversible
   2-Dehydro-3-deoxy-D-gluconate [extracellular space] + H+ [extracellular space] <-> 2-Dehydro-3-deoxy-D-gluconate [cytosol] + H+ [cytosol]
   Genes: WP_058912288.1
2. D sorbitol transport in via proton symport
   H+ [extracellular space] + D-Sorbitol [extracellular space] -> H+ [cytosol] + D-Sorbitol [cytosol]
   Genes: WP_058912271.1
Subsystem: Secondary transporters

1. 1,2-Dihydroxy-1,2-dihydrophenylacetyl-CoA Hydratase/Isomerase/Ketothiolase complex
   CoA + 2 H2O + 1,2-Dihydroxy-1,2-dihydrophenylacetyl-CoA -> (3S)-3-Hydroxyadipyl-CoA + Acetyl-CoA + H+ + H2  (cytosol)
   Genes: WP_058910210.1 and WP_058910219.1 and WP_071608784.1
Subsystem: Phenylacetyl-CoA pathway

1. Flavodoxin reductase (NADPH)
   2 Flavodoxin semi oxidized + NADPH -> 2 Flavodoxin reduced + H+ + NADP+  (cytosol)
   Genes: (WP_058911679.1 and WP_058913673.1) or (WP_058911981.1 and WP_058913673.1)
Subsystem: Iron uptake and metabolism

1. FMN reductase  NADPH dependent
   FMN + H+ + NADPH -> NADP+ + Flavin mononucleotide reduced  (cytosol)
   Genes: WP_058913050.1
Subsystem: Membrane bioenergetics

1. Ferredoxin---NADP+ reductase, EC 1.18.1.2
   H+ + NADP+ + 2 Reduced ferredoxin <-> NADPH + 2 Oxidized ferredoxin  (cytosol)
Subsystem: Photosynthesis

1. GADktpp, EC 1.1.99.3
   FAD [cytosol] + D-Gluconate [periplasm] <-> FADH2 [cytosol] + 2-Dehydro-D-gluconate [periplasm]
   Genes: WP_058911306.1 and WP_058911307.1
Subsystem: Glycolysis

1. Glutathione peridoxase, EC 1.11.1.9
   2 Reduced glutathione + Hydrogen peroxide -> Oxidized glutathione + 2 H2O  (cytosol)
   Genes: WP_058909820.1
Subsystem: Glutathione metabolism

1. HCO3 equilibration reaction, EC 4.2.1.1
   CO2 + H2O <-> H+ + Bicarbonate  (cytosol)
   Genes: WP_058912305.1 (can also be spontaneous)
Subsystem: Butanoate metabolism

1. 2-hydroxyhepta-2,4-diene-1,7-dioate isomerase
   2-Hydroxyhepta-2-4-dienedioate <-> 2-Oxohept-3-ene-1,7-dioate  (cytosol)
   Genes: WP_058910475.1 or WP_058912926.1
2. 2-oxo-hept-3-ene-1,7-dioate hydratase, EC 4.2.1.-
   H2O + 2-Oxohept-3-ene-1,7-dioate -> 2,4-Dihydroxyhept-2-enedioate  (cytosol)
   Genes: WP_058910470.1
Subsystem: Tyrosine metabolism

1. Hydrogenase (menaquinone8: 2 protons)
   2 H+ [cytosol] + H2 [cytosol] + Menaquinone 8 [cytosol] -> Menaquinol 8 [cytosol] + 2 H+ [extracellular space]
   Genes: WP_058912692.1 and WP_058912695.1
2. NAD:FAD oxidoreductase
   FADH2 + 2 NAD+ + Ferredoxin (reduced form 4:2) <-> FAD + 2 NADH + Ferredoxin (oxidized form 4:2)  (cytosol)
   Genes: (WP_058912282.1 and WP_058912283.1) or (WP_058912282.1 and WP_058913505.1) or (WP_058913505.1 and WP_058913506.1)
Subsystem: Energy Metabolism

1. Isocitrate transport inout via proton symport
   H+ [extracellular space] + Isocitrate [extracellular space] <-> H+ [cytosol] + Isocitrate [cytosol]
   Genes: WP_058912207.1
Subsystem: ICIT transport

1. Inositol 2-dehydrogenase, EC 1.1.1.18
   Myo-Inositol + NAD+ -> H+ + NADH + 2-Inosose  (cytosol)
   Genes: WP_058910909.1 or WP_058913956.1
2. 3-oxoacid CoA-transferase (Succinyl-CoA: acetoacetate), EC 2.8.3.5
   Acetoacetate + Succinyl-CoA -> Acetoacetyl-CoA + Succinate  (cytosol)
   Genes: WP_058910550.1 or WP_058912545.1
Subsystem: Central Metabolism

1. 2C-methyl-D-erythritol 2,4 cyclodiphosphate dehydratase
   2-C-methyl-D-erythritol 2,4-cyclodiphosphate + H+ -> 1-hydroxy-2-methyl-2-(E)-butenyl 4-diphosphate + H2O  (cytosol)
   Genes: WP_058913249.1
Subsystem: Polyprenyl Metabolism

1. Myo Inositol 1 phosphate synthase, EC 5.5.1.4
   D-Glucose 6-phosphate -> 1D-myo-Inositol 1-phosphate  (cytosol)
Subsystem: Inositol phosphate metabolism

1. NADH dehydrogenase (ubiquinone-8 & 3.5 protons), EC 1.6.5.3
   4.5 H+ [cytosol] + NADH [cytosol] + Ubiquinone-8 [cytosol] -> NAD+ [cytosol] + Ubiquinol-8 [cytosol] + 3.5 H+ [extracellular space]
   Genes: WP_058912769.1 and WP_058912770.1 and WP_058912771.1 and WP_058912772.1 and WP_058912773.1 and WP_058912774.1 and WP_058912775.1 and WP_058912776.1 and WP_058912777.1 and WP_058912778.1 and WP_058912779.1 and WP_058912835.1 and WP_058912836.1
2. Succinyl-coA reductase (NADPH), EC 1.2.1.76
   H+ + NADPH + Succinyl-CoA <-> CoA + NADP+ + Succinic semialdehyde  (cytosol)
   Genes: WP_058910471.1
Subsystem: Oxidoreduction of electron transfer metabolites

1. Ammomnium proton dissociation
   H+ + Ammonia <-> Ammonium  (cytosol)
   Genes: none (spontaneous)
Subsystem: Other

1. Nucleoside-triphosphatase (ATP), EC 3.6.4.9
   ATP + H2O -> ADP + H+ + Phosphate  (cytosol)
   Genes: WP_058910840.1 or WP_058912176.1 or WP_058912497.1 or WP_058913237.1
2. ATP maintenance requirement, EC 3.6.1.15, 3.6.1.3, 3.6.1.5
   ATP + H2O -> ADP + H+ + Phosphate  (cytosol)
   Genes: none (spontaneous)
Subsystem: Biomass and maintenance functions

1. NTRARz
   Nitrate + Reduced thioredoxin -> H2O + Nitrite + Oxidized thioredoxin  (cytosol)
   Genes: WP_058911740.1
Subsystem: Nitrite metabolism

1. Ornithine transport via ABC system, EC 3.6.3.21
   ATP [cytosol] + H2O [cytosol] + Ornithine [extracellular space] -> ADP [cytosol] + H+ [cytosol] + Ornithine [cytosol] + Phosphate [cytosol]
   Genes: WP_058912745.1 and WP_058912747.1 and WP_058912748.1 and WP_058912749.1
Subsystem: ORN transport

1. Ornithine transacetylase, EC 2.3.1.35
   N2-Acetyl-L-ornithine + L-Glutamate <-> N-Acetyl-L-glutamate + Ornithine  (cytosol)
   Genes: WP_058911913.1
2. Phosphoserine:homoserine phosphotransferase
   L-Homoserine + O-Phospho-L-serine -> O-Phospho-L-homoserine + L-Serine  (cytosol)
   Genes: WP_058910382.1
Subsystem: Amino Acid Metabolism

1. Polyphosphate kinase
   ATP + Diphosphate -> ADP + Inorganic triphosphate  (cytosol)
   Genes: WP_058913266.1
2. Polyphosphate kinase
   ATP + Phosphate -> ADP + Diphosphate  (cytosol)
   Genes: WP_058913266.1
Subsystem: Respiration

1. Pyridoxine oxidase, EC 1.4.3.5
   O2 + Pyridoxine -> Hydrogen peroxide + Pyridoxal  (cytosol)
   Genes: WP_058912507.1
Subsystem: Vitamin B6 metabolism

1. Raffinose hydrolyzing enzyme, EC 3.2.1.26
   H2O + Raffinose -> D-Fructose + Melibiose  (cytosol)
   Genes: WP_058911264.1 or WP_058912056.1
Subsystem: Raffinose Metabolism

1. Raffinose hydrolase, EC 3.2.1.26
   H2O + Raffinose -> D-Fructose + Melibiose  (periplasm)
   Genes: WP_058911264.1 or WP_058912056.1
Subsystem: Alternate Carbon source

1. RBK Dr, EC 2.7.1.16, 2.7.1.47
   ATP + D-Ribulose -> ADP + H+ + D-Ribulose 5-phosphate  (cytosol)
   Genes: WP_058911429.1
Subsystem: Pentose and glucuronate interconversions

1. Sucrose phosphate synthase, EC 2.4.1.14
   D-Fructose 6-phosphate + UDPglucose -> H+ + Sucrose 6-phosphate + UDP  (cytosol)
   Genes: WP_058914169.1
Subsystem: Glycogen and sucrose metabolism

1. Succinate transport via ABC system
   ATP [cytosol] + H2O [cytosol] + Succinate [extracellular space] -> ADP [cytosol] + H+ [cytosol] + Phosphate [cytosol] + Succinate [cytosol]
   Genes: WP_058910938.1
Subsystem: SUCC transport

1. Succinate:fumarate antiporter
   Succinate [cytosol] + Fumarate [extracellular space] <-> Fumarate [cytosol] + Succinate [extracellular space]
   Genes: WP_058911128.1 or WP_058911734.1
Subsystem: FUM transport

1. Hydrogen peroxide reductase (thioredoxin), EC 1.11.1.16
   Hydrogen peroxide + Reduced thioredoxin -> 2 H2O + Oxidized thioredoxin  (cytosol)
   Genes: WP_058909820.1 or (WP_002444149.1 and WP_058913275.1) or (WP_058913186.1 and WP_058913275.1)
Subsystem: Cofactor and Prosthetic Group Metabolism

1. Thiaminase, EC 3.5.99.2
   H2O + Thiamin -> 4-Amino-5-hydroxymethyl-2-methylpyrimidine + 4-Methyl-5-(2-hydroxyethyl)-thiazole + H+  (cytosol)
Subsystem: Thiamine metabolism

1. Tryptophan transaminase, EC 2.6.1.27
   2-Oxoglutarate + L-Tryptophan <-> L-Glutamate + Indolepyruvate  (cytosol)
   Genes: WP_058909885.1 or WP_058911570.1 or WP_058912432.1 or WP_058913920.1
Subsystem: Tryptophan metabolism

1. Urea transport via ABC system (periplasm)
   ATP [cytosol] + H2O [cytosol] + Urea [periplasm] -> ADP [cytosol] + H+ [cytosol] + Phosphate [cytosol] + Urea [cytosol]
   Genes: WP_058909995.1 and WP_058909996.1 and WP_058909997.1 and WP_058909998.1 and WP_058909999.1
Subsystem: Transport, ABC system